Arginine biosynthesis - Rhodomicrobium vannielii
KEGG pathway rva00220
Organism: Rhodomicrobium vannielii (Prokaryotes > Bacteria > Alphaproteobacteria > Rhodomicrobium)
Genes are placed on KEGG's reference pathway by orthology. The organism may not use every step.
Class: Metabolism > Amino acid metabolism

## Ornithine-ammonia cycle (module M00978, complete in this genome)
1) Ammonia => L-Glutamine. ATP + L-Glutamate + Ammonia <=> ADP + Orthophosphate + L-Glutamine (R00253, EC 6.3.1.2). Catalysed by glutamine synthetase: Rvan_0546, Rvan_2157.
2) L-Glutamine => Carbamoyl phosphate. 2 ATP + L-Glutamine + HCO3- + H2O <=> 2 ADP + Orthophosphate + L-Glutamate + Carbamoyl phosphate (R00575, EC 6.3.5.5). Catalysed by carbamoyl-phosphate synthase large subunit: Rvan_2163; carbamoyl-phosphate synthase small subunit: Rvan_3501.
3) Carbamoyl phosphate => L-Citrulline. Carbamoyl phosphate + L-Ornithine <=> Orthophosphate + L-Citrulline (R01398, EC 2.1.3.3). Catalysed by ornithine carbamoyltransferase: Rvan_2374.
4) L-Citrulline => N-(L-Arginino)succinate. ATP + L-Citrulline + L-Aspartate <=> AMP + Diphosphate + N-(L-Arginino)succinate (R01954, EC 6.3.4.5). Catalysed by argininosuccinate synthase: Rvan_3205.
5) N-(L-Arginino)succinate => L-Arginine. N-(L-Arginino)succinate <=> Fumarate + L-Arginine (R01086, EC 4.3.2.1). Catalysed by argininosuccinate lyase: Rvan_2409.
6) L-Arginine => CO2 + Ammonia. L-Arginine + 2 H2O <=> L-Ornithine + CO2 + 2 Ammonia (R13308, EC 3.5.3.27). Catalysed by arginine dihydrolase: Rvan_3087.

## Ornithine biosynthesis, glutamate => ornithine (module M00028, complete in this genome)
1) L-Glutamate => N-Acetyl-L-glutamate. Acetyl-CoA + L-Glutamate <=> CoA + N-Acetyl-L-glutamate (R00259, EC 2.3.1.1). Catalysed by glutamate N-acetyltransferase / amino-acid N-acetyltransferase: Rvan_0124.
2) N-Acetyl-L-glutamate => N-Acetyl-L-glutamate 5-phosphate. ATP + N-Acetyl-L-glutamate <=> ADP + N-Acetyl-L-glutamate 5-phosphate (R02649, EC 2.7.2.8). Catalysed by acetylglutamate kinase: Rvan_1577.
3) N-Acetyl-L-glutamate 5-phosphate => N-Acetyl-L-glutamate 5-semialdehyde. N-Acetyl-L-glutamate 5-semialdehyde + Orthophosphate + NADP+ <=> N-Acetyl-L-glutamate 5-phosphate + NADPH + H+ (R03443, EC 1.2.1.38). Catalysed by N-acetyl-gamma-glutamyl-phosphate reductase: Rvan_3236.
4) N-Acetyl-L-glutamate 5-semialdehyde => N-Acetylornithine. N-Acetylornithine + 2-Oxoglutarate <=> N-Acetyl-L-glutamate 5-semialdehyde + L-Glutamate (R02283, EC 2.6.1.11). Catalysed by acetylornithine/N-succinyldiaminopimelate aminotransferase: Rvan_2375.
5) N-Acetylornithine <=> L-Ornithine. N-Acetylornithine + L-Glutamate <=> L-Ornithine + N-Acetyl-L-glutamate (R02282, EC 2.3.1.35). Catalysed by glutamate N-acetyltransferase / amino-acid N-acetyltransferase: Rvan_0124.

## Further reactions
L-Glutamate <=> Ammonia. L-Glutamate + NAD+ + H2O <=> 2-Oxoglutarate + Ammonia + NADH + H+ (R00243, EC 1.4.1.2). Catalysed by glutamate dehydrogenase: Rvan_0350.
L-Glutamine => Ammonia. L-Glutamine + H2O <=> L-Glutamate + Ammonia (R00256, EC 3.5.1.2, 6.3.5.5). Catalysed by carbamoyl-phosphate synthase large subunit: Rvan_2163; carbamoyl-phosphate synthase small subunit: Rvan_3501; phosphoribosylformylglycinamidine synthase subunit PurQ / glutaminase: Rvan_0441.
2-Oxoglutarate => L-Glutamate. L-Aspartate + 2-Oxoglutarate <=> Oxaloacetate + L-Glutamate (R00355, EC 2.6.1.1). Catalysed by aspartate aminotransferase: Rvan_1278.

## Modules complete in this genome
Ornithine biosynthesis, glutamate => ornithine (M00028)
Arginine biosynthesis, ornithine => arginine (M00844)
Ornithine-ammonia cycle (M00978)
